Organism: Chondrus crispus

Inferred computationally, by protein orthology, from the curated rice pathway; names of forms and residue numbers follow that pathway's proteins.

Steps, following the curated links (steps without a link are placed after those that make their inputs):

Step 1: Branched-chain amino acid aminotransferase
2OG + L-Val -> KIV + L-Glu
Takes place in: cytosol
Enzyme or catalyst: CHC_T00003864001, branched-chain-amino-acid:2-oxoglutarate transaminase activity (EC 2.6.1.42)
Where:
  2OG = 2-oxoglutarate(2-)
  L-Val = L-valine zwitterion
  KIV = 3-methyl-2-oxobutanoate
  L-Glu = L-glutamate(1-)
Follows, from another pathway: dihydroxy-acid dehydratase
Followed by: step 2

Step 2: 3-methyl-2-oxobutanoate hydroxymethyltransferase
5,10-methylene-THF + KIV + H2O -> 2-dehydropantoate + THF
Takes place in: cytosol
Enzyme or catalyst: CHC_T00001868001, 3-methyl-2-oxobutanoate hydroxymethyltransferase activity (EC 2.1.2.11)
Where:
  5,10-methylene-THF = (6R)-5,10-methylenetetrahydrofolic acid
  2-dehydropantoate = 2-dehydropantoic acid
  THF = (6S)-5,6,7,8-tetrahydrofolate(2-)

Step 3: Pantoate--beta-alanine ligase
L-pantoate + b-Ala + ATP -> PanK + PPi + AMP
Takes place in: cytosol
Enzyme or catalyst: CHC_T00001099001, pantoate-beta-alanine ligase activity (EC 6.3.2.1)
Where:
  L-pantoate = (R)-pantoate
  b-Ala = beta-alanine zwitterion
  PanK = (R)-pantothenate

Participating genes (3): CHC_T00001099001, CHC_T00001868001, CHC_T00003864001

These steps make up the pathway: Pantothenate biosynthesis II
Plant Reactome R-CCR-1119544; GO: pantothenate biosynthetic process (GO:0015940)

Part of: Cofactor biosyntheses